Clusters of the STRING functional association network
Organism: Mediterraneibacter torques

Mixed, incl. Xylose isomerase-like TIM barrel, and 5-dehydro-2-deoxygluconokinase activity: frlB, yvoA_3, frlD_1, steT, CUQ92925.1
Mixed, incl. Ribosomal small subunit biogenesis, and Terpenoid backbone biosynthesis: pyrH, frr, uppS, cdsA, dxr, rasP, ribF, truB, nrnA_1, rbfA, infB, CUQ89162.1, nusA, rimP
GntR, C-terminal, and Transcription regulator HTH, GntR: csiR, CUQ86099.1, CUQ86103.1, ydfH, pdhR
Mixed, incl. Ribosomal small subunit biogenesis, and Cytidylyltransferase-like: ribF, truB, nrnA_1, rbfA, infB, CUQ89162.1, nusA, rimP
Mixed, incl. Glycerolipid metabolism, and 2-hydroxy-3-oxopropionate reductase: dhaD, glpK, lexA_2, CUQ89661.1, dkgA, CUQ91340.1, iolS, garR_2, gldA, serA_2, gudD, idnT, garR_3, garD, fucO
Mixed, incl. Enolase-like, N-terminal, and 2-hydroxy-3-oxopropionate reductase: iolS, garR_2, serA_2, gudD, garD
Alcohol dehydrogenase, iron-type, conserved site, and Alditol phosphate metabolic process: dhaD, glpK, dkgA, gldA, fucO
Mixed, incl. Binding-protein-dependent transport system inner membrane component, and Bacterial extracellular solute-binding protein: CUQ84220.1, ugpA_1, ycjP_1, CUQ86206.1, ugpA_2, malG, CUQ88643.1, potA_2, potB, potD, CUQ88880.1, ycjP_2, ycjO, bglB_2, ycjP_3, ugpA_3, CUQ90267.1, CUQ90277.1, CUQ90282.1, CUQ90286.1, ycjP_4, ugpA_4, CUQ90623.1, ugpC, malK, CUQ93246.1, lacE, ugpA_5, ycjP_5, bglY, CUQ93257.1, CUQ93260.1
Mixed, incl. Binding-protein-dependent transport system inner membrane component, and Bacterial extracellular solute-binding protein: CUQ84220.1, ugpA_1, ycjP_1, CUQ86206.1, ugpA_2, malG, CUQ88880.1, ycjP_2, ycjO, bglB_2, ycjP_3, ugpA_3, CUQ90267.1, CUQ90277.1, CUQ90282.1, ycjP_4, ugpA_4, CUQ90623.1, ugpC, malK, CUQ93246.1, lacE, ugpA_5, ycjP_5, bglY, CUQ93257.1, CUQ93260.1
Binding-protein-dependent transport system inner membrane component, and Bacterial extracellular solute-binding protein: CUQ84220.1, ugpA_1, ycjP_1, CUQ86206.1, ugpA_2, malG, CUQ88880.1, ycjP_2, ycjO, bglB_2, ycjP_3, ugpA_3, CUQ90267.1, CUQ90277.1, CUQ90282.1, ycjP_4, ugpA_4, CUQ90623.1, ugpC, malK
MetI-like superfamily, and Bacterial extracellular solute-binding protein: CUQ84220.1, ugpA_1, ycjP_1, CUQ86206.1, ugpA_2, malG, ycjP_4, ugpA_4, CUQ90623.1, ugpC, malK
Bacterial extracellular solute-binding protein, and ABC-type maltose transporter activity: CUQ84220.1, ugpA_1, ycjP_1, ycjP_4, ugpA_4, CUQ90623.1
Glycosyl hydrolase 36 superfamily, catalytic domain, and ABC-type maltose transporter activity: ycjP_3, ugpA_3, CUQ90267.1, CUQ90277.1, CUQ90282.1
Mixed, incl. Beta-galactosidase complex, and Bacterial extracellular solute-binding protein: CUQ93246.1, lacE, ugpA_5, ycjP_5, bglY
Mixed, incl. Polyphosphate kinase, and Cardiolipin synthase activity: CUQ82698.1, ppk_1, topB_1, glmU, garR_1, mgsA_1, cca, cmpR_2, CUQ86117.1, phoH, CUQ86128.1, ppk_2, corA, cls_1, cls_2, CUQ92697.1
Mixed, incl. Polyphosphate kinase, and Cardiolipin synthase activity: ppk_1, cmpR_2, CUQ86117.1, phoH, CUQ86128.1, ppk_2, corA, cls_1, cls_2, CUQ92697.1
Mixed, incl. AAA domain, and Haloacid dehalogenase-like hydrolase: cmpR_2, CUQ86117.1, phoH, CUQ86128.1, corA
Polyphosphate kinase, and Cardiolipin synthase activity: ppk_1, ppk_2, cls_1, cls_2, CUQ92697.1
Mixed, incl. DNA topoisomerase, type IA, and Methylglyoxal synthase activity: CUQ82698.1, topB_1, glmU, garR_1, mgsA_1, cca
Mixed, incl. Aromatic compound catabolic process, and Prosthetic group metabolic process: moaC, mog_1, moaA_1, CUQ80666.1, mop, hgdC_1, mog_2, rnhA_1, dapE_1, CUQ85703.1, CUQ85841.1, CUQ85847.1, ygeW, dapE_2, dpaL, CUQ85864.1, ssnA, CUQ85877.1, CUQ85880.1, CUQ85884.1, modA, modB, fbpC2_1, CUQ87178.1, CUQ87182.1, CUQ87186.1, CUQ87190.1, CUQ87194.1, csd, cysL, selA, selD, CUQ87217.1, ddpC, nikB, gsiA, appA, CUQ87235.1, abgB, metQ, metP, metN2_2, hcrA_1, cutM, cutS, CUQ90100.1, hcrC, hcrA_2, bcrB, hgdC_2, yabJ, CUQ91059.1
Mixed, incl. Oxidoreductase activity, acting on CH or CH2 groups, NAD or NADP as acceptor, and Prosthetic group metabolic process: moaC, mog_1, moaA_1, CUQ80666.1, mop, mog_2, rnhA_1, dapE_1, CUQ85841.1, CUQ85847.1, ygeW, dapE_2, dpaL, CUQ85864.1, ssnA, CUQ85877.1, CUQ85880.1, CUQ85884.1, modA, modB, fbpC2_1, hcrA_1, cutM, cutS, CUQ90100.1, hcrC, hcrA_2
Mixed, incl. Oxidoreductase activity, acting on CH or CH2 groups, NAD or NADP as acceptor, and Peptidase M20, dimerisation domain: mop, dapE_1, CUQ85847.1, ygeW, dapE_2, dpaL, CUQ85864.1, ssnA, CUQ85877.1, CUQ85880.1, hcrA_1, cutM, cutS, CUQ90100.1, hcrC, hcrA_2
Alkaloid metabolic process, and Molybdopterin dehydrogenase, FAD-binding: mop, CUQ85847.1, hcrA_1, cutM, cutS, CUQ90100.1, hcrC, hcrA_2
Mixed, incl. Terpenoid backbone biosynthesis, and Cytidylyltransferase activity: pyrH, frr, uppS, cdsA, dxr, rasP
Mixed, incl. Peptidase M20, dimerisation domain, and YheO-like: dapE_1, ygeW, dapE_2, dpaL, CUQ85864.1, ssnA
Prosthetic group metabolic process, and Molybdenum: moaC, mog_1, moaA_1, CUQ80666.1, mog_2, rnhA_1, CUQ85841.1, CUQ85884.1, modA, modB, fbpC2_1
Molybdenum, and MobA-like NTP transferase: CUQ85841.1, CUQ85884.1, modA, modB, fbpC2_1
Mixed, incl. Carboxylic acid transport, and Fermentation: hgdC_1, CUQ87178.1, CUQ87182.1, CUQ87186.1, CUQ87190.1, CUQ87194.1, csd, cysL, selA, selD, CUQ87217.1, ddpC, nikB, gsiA, appA, CUQ87235.1, abgB, metQ, metP, metN2_2, bcrB, hgdC_2
Mixed, incl. Fermentation, and TusA-like domain: hgdC_1, CUQ87178.1, CUQ87182.1, CUQ87186.1, CUQ87190.1, CUQ87194.1, csd, cysL, selA, selD, CUQ87217.1, bcrB, hgdC_2
Mixed, incl. TusA-like domain, and Translational readthrough: CUQ87178.1, CUQ87190.1, CUQ87194.1, csd, cysL, selA, selD, CUQ87217.1
Nickel cation transmembrane transporter activity, and Peptide transport: ddpC, nikB, gsiA, appA, CUQ87235.1
Mixed, incl. Sulfurtransferase activity, and Glycosyl hydrolases family 25: CUQ80668.1, prmA, rsmE, iscS, thiI, cymR_1, nifS, nifU, mnmA, CUQ81382.1, cymR_3
Iron-sulfur cluster assembly, and Rhodanese-like domain: cymR_1, nifS, nifU, mnmA, CUQ81382.1
Sulfurtransferase activity, and Glycosyl hydrolases family 25: CUQ80668.1, prmA, rsmE, iscS, thiI
Mixed, incl. Thiamine biosynthetic process, and Cytosine permease: atzB, thiE, thiM, CUQ83339.1, rimN, amiA, CUQ83353.1, CUQ84039.1, codB_1, CUQ84047.1, thiS, moeB, thiG, thiH_1, tenI, CUQ86264.1, CUQ86270.1, larC, thiC, CUQ86475.1, codB_2, thiD, dut
Aminoacyl-tRNA biosynthesis: argS, gltX, pheS, pheT, leuS, ileS, proS, asnS_1, hisS, aspS, thrS, pyrG, valS, trpS2, gatB, gatA, gatC, CUQ87273.1, asnS_2, tyrS, glnS, metG, guaA_2
Mixed, incl. Thiamine biosynthetic process, and Thiamine metabolism: thiE, thiM, CUQ83339.1, rimN, amiA, CUQ83353.1, thiS, moeB, thiG, thiH_1, tenI, CUQ86264.1, CUQ86270.1, larC, thiC, CUQ86475.1, thiD, dut
Thiamine biosynthetic process, and ThiF family: thiE, thiM, thiS, moeB, thiG, thiH_1, tenI, thiC, CUQ86475.1, thiD
Thiamine diphosphate metabolic process, and ThiF family: thiS, moeB, thiG, thiH_1, tenI
Mixed, incl. MafB19-like deaminase, and Telomere recombination: CUQ83339.1, rimN, amiA, CUQ83353.1, dut
